# Cysteine and methionine metabolism - Micromonospora aurantiaca
KEGG pathway mau00270
Organism: Micromonospora aurantiaca (Prokaryotes > Bacteria > Actinomycetota > Micromonospora)
Derived from the reference map by orthology, which does not show that the pathway is active here.
Class: Metabolism > Amino acid metabolism

Cysteine and methionine are sulfur-containing amino acids. Cysteine is synthesized from serine through different pathways in different organism groups. In bacteria and plants, cysteine is converted from serine (via acetylserine) by transfer of hydrogen sulfide. In animals, methionine-derived homocysteine is used as sulfur source and its condensation product with serine (cystathionine) is converted to cysteine. Cysteine is metabolized to pyruvate in multiple routes. Methionine is an essential amino acid, which animals cannot synthesize. In bacteria and plants, methionine is synthesized from aspartate. S-Adenosylmethionine (SAM), synthesized from methionine and ATP, is a methyl group donor in many important transfer reactions including DNA methylation for regulation of gene expression. SAM may also be used to regenerate methionine in the methionine salvage pathway.

## Methionine degradation (module M00035, complete in this genome)
1. L-Methionine => S-Adenosyl-L-methionine. Orthophosphate + Diphosphate + S-Adenosyl-L-methionine <=> ATP + L-Methionine + H2O (R00177, EC 2.5.1.6). Catalysed by S-adenosylmethionine synthetase: Micau_2344, Micau_4026.
2. S-Adenosyl-L-methionine => S-Adenosyl-L-homocysteine. S-Adenosyl-L-methionine + DNA cytosine <=> S-Adenosyl-L-homocysteine + 5-Methylcytosine in DNA (R04858, EC 2.1.1.37). Catalysed by DNA (cytosine-5)-methyltransferase 1: Micau_1747, Micau_6063, Micau_6121.
3. S-Adenosyl-L-homocysteine => L-Homocysteine. S-Adenosyl-L-homocysteine + H2O <=> Adenosine + L-Homocysteine (R00192, EC 3.13.2.1). Catalysed by adenosylhomocysteinase: Micau_0997.
4. L-Serine + L-Homocysteine => L-Cystathionine. L-Serine + L-Homocysteine <=> L-Cystathionine + H2O (R01290, EC 4.2.1.22). Catalysed by cystathionine beta-synthase: Micau_0918.

## Methionine biosynthesis, aspartate => homoserine => methionine (module M00017, partly present)
1. L-Aspartate => 4-Phospho-L-aspartate. ATP + L-Aspartate <=> ADP + 4-Phospho-L-aspartate (R00480, EC 2.7.2.4). Catalysed by aspartate kinase: Micau_5939.
2. 4-Phospho-L-aspartate => L-Aspartate 4-semialdehyde. L-Aspartate 4-semialdehyde + Orthophosphate + NADP+ <=> 4-Phospho-L-aspartate + NADPH + H+ (R02291, EC 1.2.1.11). Catalysed by aspartate-semialdehyde dehydrogenase: Micau_5015, Micau_5938.
3. L-Aspartate 4-semialdehyde <=> L-Homoserine. L-Homoserine + NAD+ <=> L-Aspartate 4-semialdehyde + NADH + H+ (R01773, EC 1.1.1.3). Catalysed by homoserine dehydrogenase: Micau_5158. Alternatively: L-Homoserine + NADP+ <=> L-Aspartate 4-semialdehyde + NADPH + H+ (R01775, EC 1.1.1.3). Catalysed by homoserine dehydrogenase: Micau_5158.
4. L-Homoserine <=> O-Succinyl-L-homoserine. Reaction R01777. No gene is listed for this step.
5. O-Succinyl-L-homoserine => L-Cystathionine. O-Succinyl-L-homoserine + L-Cysteine <=> L-Cystathionine + Succinate (R03260, EC 2.5.1.48). Catalysed by cystathionine gamma-synthase: Micau_0926.
6. From the product of step 3: L-Homoserine => O-Phospho-L-homoserine. ATP + L-Homoserine <=> ADP + O-Phospho-L-homoserine (R01771, EC 2.7.1.39). Catalysed by homoserine kinase: Micau_5153.
7. O-Phospho-L-homoserine => L-Cystathionine. Reaction R13363. No gene is listed for this step.
8. L-Cystathionine => L-Homocysteine. L-Cystathionine + H2O <=> L-Homocysteine + Ammonia + Pyruvate (R01286, EC 4.4.1.13). Catalysed by cysteine-S-conjugate beta-lyase: Micau_3081.
9. L-Homocysteine => L-Methionine. 5-Methyltetrahydrofolate + L-Homocysteine <=> Tetrahydrofolate + L-Methionine (R00946, EC 2.1.1.13). Catalysed by 5-methyltetrahydrofolate--homocysteine methyltransferase: Micau_2921.

## Further reactions
* S-Adenosylmethioninamine => 5'-Methylthioadenosine. S-Adenosylmethioninamine + Putrescine <=> 5'-Methylthioadenosine + Spermidine (R01920, EC 2.5.1.16). Catalysed by spermidine synthase: Micau_0172.
* 5'-Methylthioadenosine => S-Methyl-5-thio-D-ribose 1-phosphate. 5'-Methylthioadenosine + Orthophosphate <=> Adenine + S-Methyl-5-thio-D-ribose 1-phosphate (R01402, EC 2.4.2.28). Catalysed by 5'-methylthioadenosine phosphorylase: Micau_1029.
* L-Cystathionine <=> L-Cysteine. L-Cystathionine + H2O <=> L-Cysteine + Ammonia + 2-Oxobutanoate (R01001, EC 4.4.1.1). Catalysed by cystathionine gamma-lyase: Micau_1338.
* O-Acetyl-L-serine + Hydrogen sulfide => L-Cysteine. O-Acetyl-L-serine + Hydrogen sulfide <=> L-Cysteine + Acetate (R00897, EC 2.5.1.47). Catalysed by cysteine synthase: Micau_0352.
* L-Methionine => Methanethiol. L-Methionine + H2O <=> Methanethiol + Ammonia + 2-Oxobutanoate (R00654, EC 4.4.1.11). Catalysed by methionine-gamma-lyase: Micau_4395.
* O-Acetyl-L-homoserine => L-Homocysteine. O-Acetyl-L-homoserine + Thiosulfate + Thioredoxin + H+ <=> L-Homocysteine + Sulfite + Thioredoxin disulfide + Acetate (R02026). Catalysed by cystathionine gamma-synthase: Micau_0926.
* O-Acetyl-L-homoserine => L-Cystathionine. O-Acetyl-L-homoserine + L-Cysteine <=> L-Cystathionine + Acetate (R03217, EC 2.5.1.48). Catalysed by cystathionine gamma-synthase: Micau_0926.
* O-Succinyl-L-homoserine => 2-Oxobutanoate. O-Succinyl-L-homoserine + H2O <=> 2-Oxobutanoate + Succinate + Ammonia (R00999, EC 2.5.1.48). Catalysed by cystathionine gamma-synthase: Micau_0926.
* 2-Oxobutanoate <=> (S)-2-Aminobutanoate. (S)-2-Aminobutanoate + 2-Oxoglutarate <=> 2-Oxobutanoate + L-Glutamate (R10991, EC 2.6.1.42). Catalysed by branched-chain amino acid aminotransferase: Micau_1309.
* (S)-2-Aminobutanoate => gamma-L-Glutamyl-L-2-aminobutyrate. ATP + L-Glutamate + (S)-2-Aminobutanoate <=> ADP + Orthophosphate + gamma-L-Glutamyl-L-2-aminobutyrate (R10993, EC 6.3.2.2). Catalysed by glutamate---cysteine ligase: Micau_3411.
* O-Succinyl-L-homoserine => L-Homocysteine. O-Succinyl-L-homoserine + Hydrogen sulfide <=> L-Homocysteine + Succinate (R01288, EC 2.5.1.48). Catalysed by cystathionine gamma-synthase: Micau_0926.
* L-Cysteine <=> Pyruvate. L-Cysteine + H2O <=> Hydrogen sulfide + Pyruvate + Ammonia (R00782, EC 4.4.1.1, 4.4.1.13). Catalysed by cystathionine gamma-lyase: Micau_1338; cysteine-S-conjugate beta-lyase: Micau_3081.
* Mercaptopyruvate => Pyruvate. Mercaptopyruvate + Thioredoxin <=> Hydrogen sulfide + Pyruvate + Thioredoxin disulfide (R03105, EC 2.8.1.2). Catalysed by thiosulfate/3-mercaptopyruvate sulfurtransferase: Micau_5717, Micau_1570, Micau_0066.
* L-Cystine => Thiocysteine. L-Cystine + H2O <=> Pyruvate + Ammonia + Thiocysteine (R02408, EC 4.4.1.1, 4.4.1.13). Catalysed by cystathionine gamma-lyase: Micau_1338; cysteine-S-conjugate beta-lyase: Micau_3081.
* L-Serine => Dehydroalanine. L-Serine <=> Dehydroalanine + H2O (R00590, EC 4.3.1.17). Catalysed by L-serine dehydratase: Micau_0524.
* O-Phospho-L-serine <=> 3-Phosphonooxypyruvate. O-Phospho-L-serine + 2-Oxoglutarate <=> 3-Phosphonooxypyruvate + L-Glutamate (R04173, EC 2.6.1.52). Catalysed by phosphoserine aminotransferase: Micau_0514.
* 3-Phosphonooxypyruvate <=> 3-Phospho-D-glycerate. 3-Phospho-D-glycerate + NAD+ <=> 3-Phosphonooxypyruvate + NADH + H+ (R01513, EC 1.1.1.95). Catalysed by D-3-phosphoglycerate dehydrogenase / 2-oxoglutarate reductase: Micau_1305.
* O-Phospho-L-serine => L-Cysteine. O-Phospho-L-serine + Hydrogen sulfide <=> L-Cysteine + Orthophosphate (R07274, EC 2.5.1.47). Catalysed by cysteine synthase: Micau_0352.
* (2R)-3-Sulfolactate <=> 3-Sulfopyruvate. (2R)-3-Sulfolactate + NAD+ <=> 3-Sulfopyruvate + NADH + H+ (R07136, EC 1.1.1.37). Catalysed by malate dehydrogenase: Micau_5383.

## Compounds on the reference map, across all species
S-Adenosyl-L-methionine; S-Adenosyl-L-homocysteine; Pyruvate; L-Alanine; L-Aspartate; Glutathione; Sulfate; L-Serine; L-Methionine; Sulfite; L-Cysteine; 2-Oxobutanoate; L-Homocysteine; 5'-Methylthioadenosine; 3-Phospho-D-glycerate; L-Homoserine; Hydrogen sulfide; Methanethiol; L-Aspartate 4-semialdehyde; L-Cystine; L-Cysteate; 3-Sulfino-L-alanine; D-Cysteine; Mercaptopyruvate; O-Acetyl-L-serine; O-Phospho-L-serine; O-Acetyl-L-homoserine; O-Succinyl-L-homoserine; S-Adenosylmethioninamine; 4-Methylthio-2-oxobutanoic acid; 1-Aminocyclopropane-1-carboxylate; L-Homocystine; Thiocysteine; Dehydroalanine; L-Cystathionine; (S)-2-Aminobutanoate; L-Methionine S-oxide; 4-Phospho-L-aspartate; 5-Methylthio-D-ribose; N-Formylmethionine; 3-Phosphonooxypyruvate; S-Inosyl-L-homocysteine; S-Ribosyl-L-homocysteine; S-Methyl-5-thio-D-ribose 1-phosphate; S-Methyl-5-thio-D-ribulose 1-phosphate; Nicotianamine; Aminoacyl-L-methionine; S-Glutathionyl-L-cysteine; 3-Sulfinylpyruvate; 3-Sulfopyruvate; 3-Mercaptolactate; S-Sulfo-L-cysteine; Ethylene; 3-(Methylthio)propanoate; Sulfur dioxide; 1-Deoxy-D-xylulose 5-phosphate; HSO3-; (S)-3-Sulfolactate; (2R)-3-Sulfolactate; 1,2-Dihydroxy-5-(methylthio)pent-1-en-3-one; 2,3-Diketo-5-methylthiopentyl-1-phosphate; 2-Hydroxy-3-keto-5-methylthiopentenyl-1-phosphate; N-Acyl-L-homoserine lactone; 5'-S-Methyl-5'-thioinosine; gamma-L-Glutamyl-L-2-aminobutyrate; Ophthalmate; S-Methyl-1-thio-D-xylulose 5-phosphate

## Modules complete in this genome
* Methionine degradation (M00035)
* Cysteine biosynthesis, homocysteine + serine => cysteine (M00338)

## Related pathways
* Glycolysis / Gluconeogenesis; Alanine, aspartate and glutamate metabolism; Glycine, serine and threonine metabolism; Valine, leucine and isoleucine biosynthesis; Taurine and hypotaurine metabolism; Glutathione metabolism; Pyruvate metabolism; Propanoate metabolism; Pantothenate and CoA biosynthesis; Terpenoid backbone biosynthesis; Sulfur metabolism
